Coenzyme metabolism > biotin biosynthesis
Gossypium hirsutum, MapMan bin assignment (PLAZA 5.0)

Identifier: 7.6
Parent bin: Coenzyme metabolism
Child terms with annotated genes: Coenzyme metabolism > biotin biosynthesis > 7-keto-8-aminopelargonic acid (KAPA) synthase (2); Coenzyme metabolism > biotin biosynthesis > bifunctional diaminopelargonic acid (DAPA) aminotransferase and dethiobiotin synthetase (2); Coenzyme metabolism > biotin biosynthesis > biotin synthase (2); Coenzyme metabolism > biotin biosynthesis > biotin:protein ligase (2)

Coenzyme metabolism > biotin biosynthesis > 7-keto-8-aminopelargonic acid (KAPA) synthase (2):
- Gohir.A03G059500
- Gohir.D03G106400

Coenzyme metabolism > biotin biosynthesis > bifunctional diaminopelargonic acid (DAPA) aminotransferase and dethiobiotin synthetase (2):
Gohir.A13G211900, Gohir.D13G216000

Coenzyme metabolism > biotin biosynthesis > biotin synthase (2):
- Gohir.A01G231200
- Gohir.D01G221300

Coenzyme metabolism > biotin biosynthesis > biotin:protein ligase (2):
- Gohir.D05G234700
- Gohir.A05G236400
